Organism: Streptomyces violaceusniger Tu 4113. Proteins placed by automatic annotation (unreviewed entries).

Member: UDP-N-acetylglucosamine diphosphorylase (EC 2.7.7.23); glucosamine-1-phosphate N-acetyltransferase (EC 2.3.1.157). Genes: glmU (Strvi_1169, G2PAB6)
  N-acetyl-alpha-D-glucosamine 1-phosphate + UTP + H(+) = UDP-N-acetyl-alpha-D-glucosamine + diphosphate [RHEA:13509]
  alpha-D-glucosamine 1-phosphate + acetyl-CoA = N-acetyl-alpha-D-glucosamine 1-phosphate + CoA + H(+) [RHEA:13725]

Pathway: LPS lipid A biosynthesis (bacterial outer membrane biogenesis) in Streptomyces violaceusniger Tu 4113.
